HL.SW.v1.0.G016371 targets (part 1 of 3)
Humulus lupulus, PlantRegMap

Method: promoter scan with the factor's binding motif, no further support

Genes with the motif in their promoter (3566):
HL.SW.v1.0.G000056 HL.SW.v1.0.G000061 HL.SW.v1.0.G000062 HL.SW.v1.0.G000068 HL.SW.v1.0.G000071 HL.SW.v1.0.G000084 HL.SW.v1.0.G000088 HL.SW.v1.0.G000092 HL.SW.v1.0.G000093 HL.SW.v1.0.G000096 HL.SW.v1.0.G000113 HL.SW.v1.0.G000132 HL.SW.v1.0.G000137 HL.SW.v1.0.G000150 HL.SW.v1.0.G000151 HL.SW.v1.0.G000155 HL.SW.v1.0.G000163 HL.SW.v1.0.G000172 HL.SW.v1.0.G000178 HL.SW.v1.0.G000205 HL.SW.v1.0.G000238 HL.SW.v1.0.G000253 HL.SW.v1.0.G000261 HL.SW.v1.0.G000275 HL.SW.v1.0.G000283
HL.SW.v1.0.G000288 HL.SW.v1.0.G000302 HL.SW.v1.0.G000349 HL.SW.v1.0.G000351 HL.SW.v1.0.G000413 HL.SW.v1.0.G000415 HL.SW.v1.0.G000431 HL.SW.v1.0.G000442 HL.SW.v1.0.G000453 HL.SW.v1.0.G000488 HL.SW.v1.0.G000539 HL.SW.v1.0.G000561 HL.SW.v1.0.G000570 HL.SW.v1.0.G000584 HL.SW.v1.0.G000587 HL.SW.v1.0.G000621 HL.SW.v1.0.G000624 HL.SW.v1.0.G000641 HL.SW.v1.0.G000643 HL.SW.v1.0.G000661 HL.SW.v1.0.G000678 HL.SW.v1.0.G000680 HL.SW.v1.0.G000710 HL.SW.v1.0.G000715 HL.SW.v1.0.G000721
HL.SW.v1.0.G000722 HL.SW.v1.0.G000726 HL.SW.v1.0.G000795 HL.SW.v1.0.G000827 HL.SW.v1.0.G000835 HL.SW.v1.0.G000860 HL.SW.v1.0.G000877 HL.SW.v1.0.G000889 HL.SW.v1.0.G000894 HL.SW.v1.0.G000908 HL.SW.v1.0.G000936 HL.SW.v1.0.G000945 HL.SW.v1.0.G000958 HL.SW.v1.0.G000972 HL.SW.v1.0.G000984 HL.SW.v1.0.G000987 HL.SW.v1.0.G000995 HL.SW.v1.0.G001001 HL.SW.v1.0.G001002 HL.SW.v1.0.G001004 HL.SW.v1.0.G001009 HL.SW.v1.0.G001011 HL.SW.v1.0.G001026 HL.SW.v1.0.G001027 HL.SW.v1.0.G001028
HL.SW.v1.0.G001072 HL.SW.v1.0.G001090 HL.SW.v1.0.G001092 HL.SW.v1.0.G001098 HL.SW.v1.0.G001123 HL.SW.v1.0.G001175 HL.SW.v1.0.G001189 HL.SW.v1.0.G001201 HL.SW.v1.0.G001204 HL.SW.v1.0.G001224 HL.SW.v1.0.G001256 HL.SW.v1.0.G001272 HL.SW.v1.0.G001298 HL.SW.v1.0.G001321 HL.SW.v1.0.G001339 HL.SW.v1.0.G001363 HL.SW.v1.0.G001386 HL.SW.v1.0.G001396 HL.SW.v1.0.G001405 HL.SW.v1.0.G001407 HL.SW.v1.0.G001412 HL.SW.v1.0.G001433 HL.SW.v1.0.G001435 HL.SW.v1.0.G001454 HL.SW.v1.0.G001456
HL.SW.v1.0.G001490 HL.SW.v1.0.G001518 HL.SW.v1.0.G001519 HL.SW.v1.0.G001525 HL.SW.v1.0.G001553 HL.SW.v1.0.G001561 HL.SW.v1.0.G001562 HL.SW.v1.0.G001568 HL.SW.v1.0.G001572 HL.SW.v1.0.G001574 HL.SW.v1.0.G001588 HL.SW.v1.0.G001590 HL.SW.v1.0.G001598 HL.SW.v1.0.G001600 HL.SW.v1.0.G001606 HL.SW.v1.0.G001608 HL.SW.v1.0.G001631 HL.SW.v1.0.G001653 HL.SW.v1.0.G001657 HL.SW.v1.0.G001662 HL.SW.v1.0.G001665 HL.SW.v1.0.G001672 HL.SW.v1.0.G001708 HL.SW.v1.0.G001715 HL.SW.v1.0.G001716
HL.SW.v1.0.G001743 HL.SW.v1.0.G001746 HL.SW.v1.0.G001758 HL.SW.v1.0.G001766 HL.SW.v1.0.G001769 HL.SW.v1.0.G001797 HL.SW.v1.0.G001841 HL.SW.v1.0.G001847 HL.SW.v1.0.G001850 HL.SW.v1.0.G001854 HL.SW.v1.0.G001855 HL.SW.v1.0.G001856 HL.SW.v1.0.G001870 HL.SW.v1.0.G001875 HL.SW.v1.0.G001881 HL.SW.v1.0.G001884 HL.SW.v1.0.G001888 HL.SW.v1.0.G001889 HL.SW.v1.0.G001899 HL.SW.v1.0.G001901 HL.SW.v1.0.G001905 HL.SW.v1.0.G001939 HL.SW.v1.0.G001972 HL.SW.v1.0.G001978 HL.SW.v1.0.G002003
HL.SW.v1.0.G002012 HL.SW.v1.0.G002062 HL.SW.v1.0.G002069 HL.SW.v1.0.G002079 HL.SW.v1.0.G002095 HL.SW.v1.0.G002104 HL.SW.v1.0.G002147 HL.SW.v1.0.G002149 HL.SW.v1.0.G002185 HL.SW.v1.0.G002199 HL.SW.v1.0.G002208 HL.SW.v1.0.G002209 HL.SW.v1.0.G002216 HL.SW.v1.0.G002231 HL.SW.v1.0.G002232 HL.SW.v1.0.G002241 HL.SW.v1.0.G002257 HL.SW.v1.0.G002277 HL.SW.v1.0.G002289 HL.SW.v1.0.G002316 HL.SW.v1.0.G002317 HL.SW.v1.0.G002341 HL.SW.v1.0.G002352 HL.SW.v1.0.G002359 HL.SW.v1.0.G002369
HL.SW.v1.0.G002388 HL.SW.v1.0.G002417 HL.SW.v1.0.G002452 HL.SW.v1.0.G002471 HL.SW.v1.0.G002487 HL.SW.v1.0.G002507 HL.SW.v1.0.G002514 HL.SW.v1.0.G002522 HL.SW.v1.0.G002524 HL.SW.v1.0.G002530 HL.SW.v1.0.G002533 HL.SW.v1.0.G002548 HL.SW.v1.0.G002567 HL.SW.v1.0.G002571 HL.SW.v1.0.G002574 HL.SW.v1.0.G002594 HL.SW.v1.0.G002606 HL.SW.v1.0.G002607 HL.SW.v1.0.G002608 HL.SW.v1.0.G002609 HL.SW.v1.0.G002611 HL.SW.v1.0.G002635 HL.SW.v1.0.G002642 HL.SW.v1.0.G002647 HL.SW.v1.0.G002672
HL.SW.v1.0.G002673 HL.SW.v1.0.G002685 HL.SW.v1.0.G002788 HL.SW.v1.0.G002794 HL.SW.v1.0.G002809 HL.SW.v1.0.G002811 HL.SW.v1.0.G002823 HL.SW.v1.0.G002824 HL.SW.v1.0.G002826 HL.SW.v1.0.G002829 HL.SW.v1.0.G002840 HL.SW.v1.0.G002866 HL.SW.v1.0.G002867 HL.SW.v1.0.G002894 HL.SW.v1.0.G002897 HL.SW.v1.0.G002943 HL.SW.v1.0.G002947 HL.SW.v1.0.G002961 HL.SW.v1.0.G002968 HL.SW.v1.0.G002987 HL.SW.v1.0.G003004 HL.SW.v1.0.G003009 HL.SW.v1.0.G003015 HL.SW.v1.0.G003027 HL.SW.v1.0.G003062
HL.SW.v1.0.G003070 HL.SW.v1.0.G003084 HL.SW.v1.0.G003085 HL.SW.v1.0.G003116 HL.SW.v1.0.G003117 HL.SW.v1.0.G003121 HL.SW.v1.0.G003130 HL.SW.v1.0.G003156 HL.SW.v1.0.G003188 HL.SW.v1.0.G003189 HL.SW.v1.0.G003191 HL.SW.v1.0.G003196 HL.SW.v1.0.G003198 HL.SW.v1.0.G003224 HL.SW.v1.0.G003236 HL.SW.v1.0.G003254 HL.SW.v1.0.G003265 HL.SW.v1.0.G003273 HL.SW.v1.0.G003280 HL.SW.v1.0.G003303 HL.SW.v1.0.G003304 HL.SW.v1.0.G003337 HL.SW.v1.0.G003339 HL.SW.v1.0.G003363 HL.SW.v1.0.G003365
HL.SW.v1.0.G003374 HL.SW.v1.0.G003379 HL.SW.v1.0.G003406 HL.SW.v1.0.G003407 HL.SW.v1.0.G003412 HL.SW.v1.0.G003430 HL.SW.v1.0.G003444 HL.SW.v1.0.G003486 HL.SW.v1.0.G003498 HL.SW.v1.0.G003501 HL.SW.v1.0.G003545 HL.SW.v1.0.G003579 HL.SW.v1.0.G003590 HL.SW.v1.0.G003593 HL.SW.v1.0.G003596 HL.SW.v1.0.G003600 HL.SW.v1.0.G003612 HL.SW.v1.0.G003619 HL.SW.v1.0.G003631 HL.SW.v1.0.G003647 HL.SW.v1.0.G003651 HL.SW.v1.0.G003662 HL.SW.v1.0.G003680 HL.SW.v1.0.G003684 HL.SW.v1.0.G003696
HL.SW.v1.0.G003700 HL.SW.v1.0.G003711 HL.SW.v1.0.G003714 HL.SW.v1.0.G003715 HL.SW.v1.0.G003716 HL.SW.v1.0.G003720 HL.SW.v1.0.G003724 HL.SW.v1.0.G003734 HL.SW.v1.0.G003743 HL.SW.v1.0.G003744 HL.SW.v1.0.G003758 HL.SW.v1.0.G003763 HL.SW.v1.0.G003772 HL.SW.v1.0.G003776 HL.SW.v1.0.G003777 HL.SW.v1.0.G003789 HL.SW.v1.0.G003798 HL.SW.v1.0.G003800 HL.SW.v1.0.G003825 HL.SW.v1.0.G003827 HL.SW.v1.0.G003828 HL.SW.v1.0.G003840 HL.SW.v1.0.G003842 HL.SW.v1.0.G003885 HL.SW.v1.0.G003886
HL.SW.v1.0.G003890 HL.SW.v1.0.G003961 HL.SW.v1.0.G003978 HL.SW.v1.0.G003983 HL.SW.v1.0.G003995 HL.SW.v1.0.G004015 HL.SW.v1.0.G004026 HL.SW.v1.0.G004029 HL.SW.v1.0.G004032 HL.SW.v1.0.G004036 HL.SW.v1.0.G004043 HL.SW.v1.0.G004052 HL.SW.v1.0.G004063 HL.SW.v1.0.G004067 HL.SW.v1.0.G004110 HL.SW.v1.0.G004121 HL.SW.v1.0.G004127 HL.SW.v1.0.G004178 HL.SW.v1.0.G004185 HL.SW.v1.0.G004188 HL.SW.v1.0.G004208 HL.SW.v1.0.G004210 HL.SW.v1.0.G004217 HL.SW.v1.0.G004225 HL.SW.v1.0.G004236
HL.SW.v1.0.G004252 HL.SW.v1.0.G004263 HL.SW.v1.0.G004280 HL.SW.v1.0.G004281 HL.SW.v1.0.G004307 HL.SW.v1.0.G004338 HL.SW.v1.0.G004352 HL.SW.v1.0.G004359 HL.SW.v1.0.G004366 HL.SW.v1.0.G004391 HL.SW.v1.0.G004425 HL.SW.v1.0.G004432 HL.SW.v1.0.G004434 HL.SW.v1.0.G004438 HL.SW.v1.0.G004463 HL.SW.v1.0.G004488 HL.SW.v1.0.G004489 HL.SW.v1.0.G004515 HL.SW.v1.0.G004548 HL.SW.v1.0.G004574 HL.SW.v1.0.G004576 HL.SW.v1.0.G004588 HL.SW.v1.0.G004589 HL.SW.v1.0.G004596 HL.SW.v1.0.G004613
HL.SW.v1.0.G004622 HL.SW.v1.0.G004630 HL.SW.v1.0.G004654 HL.SW.v1.0.G004668 HL.SW.v1.0.G004684 HL.SW.v1.0.G004703 HL.SW.v1.0.G004706 HL.SW.v1.0.G004708 HL.SW.v1.0.G004719 HL.SW.v1.0.G004740 HL.SW.v1.0.G004741 HL.SW.v1.0.G004743 HL.SW.v1.0.G004757 HL.SW.v1.0.G004761 HL.SW.v1.0.G004771 HL.SW.v1.0.G004775 HL.SW.v1.0.G004785 HL.SW.v1.0.G004826 HL.SW.v1.0.G004828 HL.SW.v1.0.G004832 HL.SW.v1.0.G004833 HL.SW.v1.0.G004834 HL.SW.v1.0.G004851 HL.SW.v1.0.G004859 HL.SW.v1.0.G004860
HL.SW.v1.0.G004868 HL.SW.v1.0.G004871 HL.SW.v1.0.G004885 HL.SW.v1.0.G004887 HL.SW.v1.0.G004888 HL.SW.v1.0.G004904 HL.SW.v1.0.G004962 HL.SW.v1.0.G004969 HL.SW.v1.0.G004973 HL.SW.v1.0.G004978 HL.SW.v1.0.G004979 HL.SW.v1.0.G004980 HL.SW.v1.0.G004987 HL.SW.v1.0.G004994 HL.SW.v1.0.G004999 HL.SW.v1.0.G005054 HL.SW.v1.0.G005062 HL.SW.v1.0.G005087 HL.SW.v1.0.G005100 HL.SW.v1.0.G005108 HL.SW.v1.0.G005111 HL.SW.v1.0.G005144 HL.SW.v1.0.G005164 HL.SW.v1.0.G005168 HL.SW.v1.0.G005177
HL.SW.v1.0.G005185 HL.SW.v1.0.G005188 HL.SW.v1.0.G005202 HL.SW.v1.0.G005214 HL.SW.v1.0.G005228 HL.SW.v1.0.G005233 HL.SW.v1.0.G005253 HL.SW.v1.0.G005324 HL.SW.v1.0.G005328 HL.SW.v1.0.G005355 HL.SW.v1.0.G005361 HL.SW.v1.0.G005382 HL.SW.v1.0.G005395 HL.SW.v1.0.G005402 HL.SW.v1.0.G005410 HL.SW.v1.0.G005411 HL.SW.v1.0.G005443 HL.SW.v1.0.G005444 HL.SW.v1.0.G005453 HL.SW.v1.0.G005455 HL.SW.v1.0.G005460 HL.SW.v1.0.G005465 HL.SW.v1.0.G005484 HL.SW.v1.0.G005503 HL.SW.v1.0.G005545
HL.SW.v1.0.G005593 HL.SW.v1.0.G005594 HL.SW.v1.0.G005600 HL.SW.v1.0.G005601 HL.SW.v1.0.G005611 HL.SW.v1.0.G005616 HL.SW.v1.0.G005669 HL.SW.v1.0.G005694 HL.SW.v1.0.G005696 HL.SW.v1.0.G005706 HL.SW.v1.0.G005717 HL.SW.v1.0.G005736 HL.SW.v1.0.G005742 HL.SW.v1.0.G005748 HL.SW.v1.0.G005758 HL.SW.v1.0.G005759 HL.SW.v1.0.G005776 HL.SW.v1.0.G005791 HL.SW.v1.0.G005800 HL.SW.v1.0.G005801 HL.SW.v1.0.G005803 HL.SW.v1.0.G005805 HL.SW.v1.0.G005812 HL.SW.v1.0.G005825 HL.SW.v1.0.G005848
HL.SW.v1.0.G005852 HL.SW.v1.0.G005861 HL.SW.v1.0.G005865 HL.SW.v1.0.G005866 HL.SW.v1.0.G005871 HL.SW.v1.0.G005878 HL.SW.v1.0.G005886 HL.SW.v1.0.G005899 HL.SW.v1.0.G005907 HL.SW.v1.0.G005931 HL.SW.v1.0.G005950 HL.SW.v1.0.G005974 HL.SW.v1.0.G005985 HL.SW.v1.0.G005990 HL.SW.v1.0.G006029 HL.SW.v1.0.G006031 HL.SW.v1.0.G006034 HL.SW.v1.0.G006064 HL.SW.v1.0.G006067 HL.SW.v1.0.G006099 HL.SW.v1.0.G006128 HL.SW.v1.0.G006129 HL.SW.v1.0.G006130 HL.SW.v1.0.G006149 HL.SW.v1.0.G006153
HL.SW.v1.0.G006160 HL.SW.v1.0.G006161 HL.SW.v1.0.G006165 HL.SW.v1.0.G006166 HL.SW.v1.0.G006169 HL.SW.v1.0.G006216 HL.SW.v1.0.G006259 HL.SW.v1.0.G006266 HL.SW.v1.0.G006289 HL.SW.v1.0.G006344 HL.SW.v1.0.G006350 HL.SW.v1.0.G006354 HL.SW.v1.0.G006355 HL.SW.v1.0.G006360 HL.SW.v1.0.G006406 HL.SW.v1.0.G006422 HL.SW.v1.0.G006453 HL.SW.v1.0.G006460 HL.SW.v1.0.G006467 HL.SW.v1.0.G006477 HL.SW.v1.0.G006527 HL.SW.v1.0.G006558 HL.SW.v1.0.G006626 HL.SW.v1.0.G006631 HL.SW.v1.0.G006649
HL.SW.v1.0.G006650 HL.SW.v1.0.G006656 HL.SW.v1.0.G006657 HL.SW.v1.0.G006659 HL.SW.v1.0.G006671 HL.SW.v1.0.G006682 HL.SW.v1.0.G006684 HL.SW.v1.0.G006685 HL.SW.v1.0.G006686 HL.SW.v1.0.G006687 HL.SW.v1.0.G006689 HL.SW.v1.0.G006699 HL.SW.v1.0.G006705 HL.SW.v1.0.G006710 HL.SW.v1.0.G006764 HL.SW.v1.0.G006776 HL.SW.v1.0.G006797 HL.SW.v1.0.G006798 HL.SW.v1.0.G006799 HL.SW.v1.0.G006816 HL.SW.v1.0.G006840 HL.SW.v1.0.G006841 HL.SW.v1.0.G006847 HL.SW.v1.0.G006860 HL.SW.v1.0.G006882
HL.SW.v1.0.G006884 HL.SW.v1.0.G006888 HL.SW.v1.0.G006901 HL.SW.v1.0.G006905 HL.SW.v1.0.G006917 HL.SW.v1.0.G006938 HL.SW.v1.0.G006968 HL.SW.v1.0.G006995 HL.SW.v1.0.G007006 HL.SW.v1.0.G007025 HL.SW.v1.0.G007031 HL.SW.v1.0.G007033 HL.SW.v1.0.G007077 HL.SW.v1.0.G007083 HL.SW.v1.0.G007084 HL.SW.v1.0.G007103 HL.SW.v1.0.G007130 HL.SW.v1.0.G007159 HL.SW.v1.0.G007165 HL.SW.v1.0.G007175 HL.SW.v1.0.G007220 HL.SW.v1.0.G007254 HL.SW.v1.0.G007255 HL.SW.v1.0.G007258 HL.SW.v1.0.G007261
HL.SW.v1.0.G007263 HL.SW.v1.0.G007268 HL.SW.v1.0.G007274 HL.SW.v1.0.G007282 HL.SW.v1.0.G007285 HL.SW.v1.0.G007288 HL.SW.v1.0.G007291 HL.SW.v1.0.G007308 HL.SW.v1.0.G007317 HL.SW.v1.0.G007324 HL.SW.v1.0.G007363 HL.SW.v1.0.G007371 HL.SW.v1.0.G007378 HL.SW.v1.0.G007384 HL.SW.v1.0.G007397 HL.SW.v1.0.G007400 HL.SW.v1.0.G007407 HL.SW.v1.0.G007408 HL.SW.v1.0.G007442 HL.SW.v1.0.G007464 HL.SW.v1.0.G007473 HL.SW.v1.0.G007476 HL.SW.v1.0.G007500 HL.SW.v1.0.G007524 HL.SW.v1.0.G007534
HL.SW.v1.0.G007540 HL.SW.v1.0.G007545 HL.SW.v1.0.G007556 HL.SW.v1.0.G007562 HL.SW.v1.0.G007571 HL.SW.v1.0.G007574 HL.SW.v1.0.G007577 HL.SW.v1.0.G007584 HL.SW.v1.0.G007607 HL.SW.v1.0.G007610 HL.SW.v1.0.G007612 HL.SW.v1.0.G007656 HL.SW.v1.0.G007659 HL.SW.v1.0.G007671 HL.SW.v1.0.G007675 HL.SW.v1.0.G007678 HL.SW.v1.0.G007703 HL.SW.v1.0.G007708 HL.SW.v1.0.G007725 HL.SW.v1.0.G007737 HL.SW.v1.0.G007740 HL.SW.v1.0.G007741 HL.SW.v1.0.G007775 HL.SW.v1.0.G007820 HL.SW.v1.0.G007840
HL.SW.v1.0.G007844 HL.SW.v1.0.G007873 HL.SW.v1.0.G007875 HL.SW.v1.0.G007877 HL.SW.v1.0.G007879 HL.SW.v1.0.G007884 HL.SW.v1.0.G007890 HL.SW.v1.0.G007939 HL.SW.v1.0.G007956 HL.SW.v1.0.G007962 HL.SW.v1.0.G008011 HL.SW.v1.0.G008015 HL.SW.v1.0.G008022 HL.SW.v1.0.G008067 HL.SW.v1.0.G008072 HL.SW.v1.0.G008128 HL.SW.v1.0.G008129 HL.SW.v1.0.G008132 HL.SW.v1.0.G008133 HL.SW.v1.0.G008171 HL.SW.v1.0.G008203 HL.SW.v1.0.G008213 HL.SW.v1.0.G008221 HL.SW.v1.0.G008222 HL.SW.v1.0.G008235
HL.SW.v1.0.G008237 HL.SW.v1.0.G008240 HL.SW.v1.0.G008257 HL.SW.v1.0.G008261 HL.SW.v1.0.G008262 HL.SW.v1.0.G008266 HL.SW.v1.0.G008283 HL.SW.v1.0.G008285 HL.SW.v1.0.G008316 HL.SW.v1.0.G008321 HL.SW.v1.0.G008324 HL.SW.v1.0.G008344 HL.SW.v1.0.G008400 HL.SW.v1.0.G008401 HL.SW.v1.0.G008403 HL.SW.v1.0.G008411 HL.SW.v1.0.G008420 HL.SW.v1.0.G008438 HL.SW.v1.0.G008445 HL.SW.v1.0.G008467 HL.SW.v1.0.G008478 HL.SW.v1.0.G008496 HL.SW.v1.0.G008499 HL.SW.v1.0.G008510 HL.SW.v1.0.G008512
HL.SW.v1.0.G008553 HL.SW.v1.0.G008583 HL.SW.v1.0.G008616 HL.SW.v1.0.G008622 HL.SW.v1.0.G008633 HL.SW.v1.0.G008646 HL.SW.v1.0.G008651 HL.SW.v1.0.G008659 HL.SW.v1.0.G008667 HL.SW.v1.0.G008690 HL.SW.v1.0.G008703 HL.SW.v1.0.G008706 HL.SW.v1.0.G008717 HL.SW.v1.0.G008732 HL.SW.v1.0.G008735 HL.SW.v1.0.G008739 HL.SW.v1.0.G008754 HL.SW.v1.0.G008759 HL.SW.v1.0.G008785 HL.SW.v1.0.G008788 HL.SW.v1.0.G008801 HL.SW.v1.0.G008816 HL.SW.v1.0.G008838 HL.SW.v1.0.G008839 HL.SW.v1.0.G008843
HL.SW.v1.0.G008865 HL.SW.v1.0.G008866 HL.SW.v1.0.G008872 HL.SW.v1.0.G008892 HL.SW.v1.0.G008897 HL.SW.v1.0.G008899 HL.SW.v1.0.G008924 HL.SW.v1.0.G008930 HL.SW.v1.0.G008939 HL.SW.v1.0.G008944 HL.SW.v1.0.G008954 HL.SW.v1.0.G008961 HL.SW.v1.0.G008972 HL.SW.v1.0.G009011 HL.SW.v1.0.G009029 HL.SW.v1.0.G009030 HL.SW.v1.0.G009053 HL.SW.v1.0.G009067 HL.SW.v1.0.G009083 HL.SW.v1.0.G009110 HL.SW.v1.0.G009132 HL.SW.v1.0.G009134 HL.SW.v1.0.G009163 HL.SW.v1.0.G009165 HL.SW.v1.0.G009176
HL.SW.v1.0.G009223 HL.SW.v1.0.G009224 HL.SW.v1.0.G009250 HL.SW.v1.0.G009253 HL.SW.v1.0.G009262 HL.SW.v1.0.G009265 HL.SW.v1.0.G009266 HL.SW.v1.0.G009329 HL.SW.v1.0.G009332 HL.SW.v1.0.G009352 HL.SW.v1.0.G009356 HL.SW.v1.0.G009361 HL.SW.v1.0.G009385 HL.SW.v1.0.G009395 HL.SW.v1.0.G009430 HL.SW.v1.0.G009434 HL.SW.v1.0.G009437 HL.SW.v1.0.G009448 HL.SW.v1.0.G009450 HL.SW.v1.0.G009457 HL.SW.v1.0.G009468 HL.SW.v1.0.G009471 HL.SW.v1.0.G009492 HL.SW.v1.0.G009496 HL.SW.v1.0.G009501
HL.SW.v1.0.G009511 HL.SW.v1.0.G009534 HL.SW.v1.0.G009535 HL.SW.v1.0.G009538 HL.SW.v1.0.G009546 HL.SW.v1.0.G009559 HL.SW.v1.0.G009561 HL.SW.v1.0.G009596 HL.SW.v1.0.G009602 HL.SW.v1.0.G009603 HL.SW.v1.0.G009613 HL.SW.v1.0.G009618 HL.SW.v1.0.G009662 HL.SW.v1.0.G009687 HL.SW.v1.0.G009697 HL.SW.v1.0.G009700 HL.SW.v1.0.G009714 HL.SW.v1.0.G009719 HL.SW.v1.0.G009720 HL.SW.v1.0.G009723 HL.SW.v1.0.G009725 HL.SW.v1.0.G009743 HL.SW.v1.0.G009817 HL.SW.v1.0.G009887 HL.SW.v1.0.G009890
HL.SW.v1.0.G009902 HL.SW.v1.0.G009907 HL.SW.v1.0.G009912 HL.SW.v1.0.G009931 HL.SW.v1.0.G009949 HL.SW.v1.0.G009959 HL.SW.v1.0.G009963 HL.SW.v1.0.G009968 HL.SW.v1.0.G009969 HL.SW.v1.0.G009979 HL.SW.v1.0.G009999 HL.SW.v1.0.G010018 HL.SW.v1.0.G010019 HL.SW.v1.0.G010023 HL.SW.v1.0.G010025 HL.SW.v1.0.G010026 HL.SW.v1.0.G010029 HL.SW.v1.0.G010036 HL.SW.v1.0.G010051 HL.SW.v1.0.G010065 HL.SW.v1.0.G010083 HL.SW.v1.0.G010099 HL.SW.v1.0.G010103 HL.SW.v1.0.G010104 HL.SW.v1.0.G010117
HL.SW.v1.0.G010118 HL.SW.v1.0.G010125 HL.SW.v1.0.G010148 HL.SW.v1.0.G010177 HL.SW.v1.0.G010189 HL.SW.v1.0.G010232 HL.SW.v1.0.G010241 HL.SW.v1.0.G010275 HL.SW.v1.0.G010282 HL.SW.v1.0.G010285 HL.SW.v1.0.G010291 HL.SW.v1.0.G010301 HL.SW.v1.0.G010303 HL.SW.v1.0.G010311 HL.SW.v1.0.G010322 HL.SW.v1.0.G010329 HL.SW.v1.0.G010344 HL.SW.v1.0.G010362 HL.SW.v1.0.G010385 HL.SW.v1.0.G010386 HL.SW.v1.0.G010392 HL.SW.v1.0.G010400 HL.SW.v1.0.G010411 HL.SW.v1.0.G010429 HL.SW.v1.0.G010432
HL.SW.v1.0.G010458 HL.SW.v1.0.G010459 HL.SW.v1.0.G010460 HL.SW.v1.0.G010461 HL.SW.v1.0.G010464 HL.SW.v1.0.G010479 HL.SW.v1.0.G010485 HL.SW.v1.0.G010486 HL.SW.v1.0.G010506 HL.SW.v1.0.G010507 HL.SW.v1.0.G010526 HL.SW.v1.0.G010530 HL.SW.v1.0.G010533 HL.SW.v1.0.G010562 HL.SW.v1.0.G010575 HL.SW.v1.0.G010594 HL.SW.v1.0.G010595 HL.SW.v1.0.G010597 HL.SW.v1.0.G010598 HL.SW.v1.0.G010640 HL.SW.v1.0.G010653 HL.SW.v1.0.G010659 HL.SW.v1.0.G010676 HL.SW.v1.0.G010686 HL.SW.v1.0.G010769
HL.SW.v1.0.G010793 HL.SW.v1.0.G010807 HL.SW.v1.0.G010811 HL.SW.v1.0.G010816 HL.SW.v1.0.G010854 HL.SW.v1.0.G010871 HL.SW.v1.0.G010902 HL.SW.v1.0.G010934 HL.SW.v1.0.G010935 HL.SW.v1.0.G010936 HL.SW.v1.0.G010955 HL.SW.v1.0.G010964 HL.SW.v1.0.G011034 HL.SW.v1.0.G011040 HL.SW.v1.0.G011049 HL.SW.v1.0.G011065 HL.SW.v1.0.G011070 HL.SW.v1.0.G011093 HL.SW.v1.0.G011094 HL.SW.v1.0.G011126 HL.SW.v1.0.G011128 HL.SW.v1.0.G011135 HL.SW.v1.0.G011153 HL.SW.v1.0.G011155 HL.SW.v1.0.G011165
HL.SW.v1.0.G011174 HL.SW.v1.0.G011175 HL.SW.v1.0.G011192 HL.SW.v1.0.G011225 HL.SW.v1.0.G011231 HL.SW.v1.0.G011249 HL.SW.v1.0.G011251 HL.SW.v1.0.G011277 HL.SW.v1.0.G011283 HL.SW.v1.0.G011294 HL.SW.v1.0.G011312 HL.SW.v1.0.G011355 HL.SW.v1.0.G011390 HL.SW.v1.0.G011401 HL.SW.v1.0.G011409 HL.SW.v1.0.G011415 HL.SW.v1.0.G011419 HL.SW.v1.0.G011426 HL.SW.v1.0.G011436 HL.SW.v1.0.G011445 HL.SW.v1.0.G011446 HL.SW.v1.0.G011452 HL.SW.v1.0.G011453 HL.SW.v1.0.G011457 HL.SW.v1.0.G011459
HL.SW.v1.0.G011471 HL.SW.v1.0.G011485 HL.SW.v1.0.G011489 HL.SW.v1.0.G011493 HL.SW.v1.0.G011496 HL.SW.v1.0.G011497 HL.SW.v1.0.G011518 HL.SW.v1.0.G011538 HL.SW.v1.0.G011554 HL.SW.v1.0.G011556 HL.SW.v1.0.G011563 HL.SW.v1.0.G011589 HL.SW.v1.0.G011593 HL.SW.v1.0.G011606 HL.SW.v1.0.G011609 HL.SW.v1.0.G011629 HL.SW.v1.0.G011634 HL.SW.v1.0.G011676 HL.SW.v1.0.G011708 HL.SW.v1.0.G011726 HL.SW.v1.0.G011761 HL.SW.v1.0.G011770 HL.SW.v1.0.G011808 HL.SW.v1.0.G011826 HL.SW.v1.0.G011838
HL.SW.v1.0.G011869 HL.SW.v1.0.G011874 HL.SW.v1.0.G011881 HL.SW.v1.0.G011890 HL.SW.v1.0.G011912 HL.SW.v1.0.G011932 HL.SW.v1.0.G011944 HL.SW.v1.0.G011950 HL.SW.v1.0.G011958 HL.SW.v1.0.G011967 HL.SW.v1.0.G011972 HL.SW.v1.0.G012015 HL.SW.v1.0.G012026 HL.SW.v1.0.G012031 HL.SW.v1.0.G012034 HL.SW.v1.0.G012044 HL.SW.v1.0.G012045 HL.SW.v1.0.G012050 HL.SW.v1.0.G012067 HL.SW.v1.0.G012074 HL.SW.v1.0.G012078 HL.SW.v1.0.G012084 HL.SW.v1.0.G012087 HL.SW.v1.0.G012093 HL.SW.v1.0.G012094
HL.SW.v1.0.G012111 HL.SW.v1.0.G012122 HL.SW.v1.0.G012134 HL.SW.v1.0.G012148 HL.SW.v1.0.G012175 HL.SW.v1.0.G012213 HL.SW.v1.0.G012222 HL.SW.v1.0.G012244 HL.SW.v1.0.G012245 HL.SW.v1.0.G012246 HL.SW.v1.0.G012262 HL.SW.v1.0.G012273 HL.SW.v1.0.G012281 HL.SW.v1.0.G012300 HL.SW.v1.0.G012316 HL.SW.v1.0.G012318 HL.SW.v1.0.G012322 HL.SW.v1.0.G012334 HL.SW.v1.0.G012357 HL.SW.v1.0.G012358 HL.SW.v1.0.G012393 HL.SW.v1.0.G012398 HL.SW.v1.0.G012408 HL.SW.v1.0.G012411 HL.SW.v1.0.G012424
HL.SW.v1.0.G012432 HL.SW.v1.0.G012433 HL.SW.v1.0.G012451 HL.SW.v1.0.G012515 HL.SW.v1.0.G012518 HL.SW.v1.0.G012545 HL.SW.v1.0.G012568 HL.SW.v1.0.G012598 HL.SW.v1.0.G012607 HL.SW.v1.0.G012635 HL.SW.v1.0.G012638 HL.SW.v1.0.G012639 HL.SW.v1.0.G012648 HL.SW.v1.0.G012663 HL.SW.v1.0.G012676 HL.SW.v1.0.G012688 HL.SW.v1.0.G012728 HL.SW.v1.0.G012732 HL.SW.v1.0.G012750 HL.SW.v1.0.G012755 HL.SW.v1.0.G012781 HL.SW.v1.0.G012784 HL.SW.v1.0.G012785 HL.SW.v1.0.G012795 HL.SW.v1.0.G012818
HL.SW.v1.0.G012835 HL.SW.v1.0.G012846 HL.SW.v1.0.G012850 HL.SW.v1.0.G012863 HL.SW.v1.0.G012883 HL.SW.v1.0.G012903 HL.SW.v1.0.G012920 HL.SW.v1.0.G012938 HL.SW.v1.0.G012949 HL.SW.v1.0.G012951 HL.SW.v1.0.G012957 HL.SW.v1.0.G012958 HL.SW.v1.0.G012962 HL.SW.v1.0.G012964 HL.SW.v1.0.G012965 HL.SW.v1.0.G012968 HL.SW.v1.0.G012980 HL.SW.v1.0.G013000 HL.SW.v1.0.G013019 HL.SW.v1.0.G013031 HL.SW.v1.0.G013034 HL.SW.v1.0.G013039 HL.SW.v1.0.G013063 HL.SW.v1.0.G013090 HL.SW.v1.0.G013097
HL.SW.v1.0.G013121 HL.SW.v1.0.G013125 HL.SW.v1.0.G013126 HL.SW.v1.0.G013139 HL.SW.v1.0.G013167 HL.SW.v1.0.G013205 HL.SW.v1.0.G013206 HL.SW.v1.0.G013208 HL.SW.v1.0.G013212 HL.SW.v1.0.G013214 HL.SW.v1.0.G013226 HL.SW.v1.0.G013236 HL.SW.v1.0.G013263 HL.SW.v1.0.G013284 HL.SW.v1.0.G013292 HL.SW.v1.0.G013312 HL.SW.v1.0.G013334 HL.SW.v1.0.G013381 HL.SW.v1.0.G013404 HL.SW.v1.0.G013408 HL.SW.v1.0.G013410 HL.SW.v1.0.G013416 HL.SW.v1.0.G013420 HL.SW.v1.0.G013476 HL.SW.v1.0.G013486
HL.SW.v1.0.G013489 HL.SW.v1.0.G013555 HL.SW.v1.0.G013578 HL.SW.v1.0.G013593 HL.SW.v1.0.G013607 HL.SW.v1.0.G013629 HL.SW.v1.0.G013630 HL.SW.v1.0.G013638 HL.SW.v1.0.G013648 HL.SW.v1.0.G013649 HL.SW.v1.0.G013652 HL.SW.v1.0.G013668 HL.SW.v1.0.G013677 HL.SW.v1.0.G013690 HL.SW.v1.0.G013693 HL.SW.v1.0.G013701 HL.SW.v1.0.G013704 HL.SW.v1.0.G013722 HL.SW.v1.0.G013723 HL.SW.v1.0.G013745 HL.SW.v1.0.G013755 HL.SW.v1.0.G013767 HL.SW.v1.0.G013774 HL.SW.v1.0.G013783 HL.SW.v1.0.G013796
HL.SW.v1.0.G013798 HL.SW.v1.0.G013827 HL.SW.v1.0.G013835 HL.SW.v1.0.G013851 HL.SW.v1.0.G013885 HL.SW.v1.0.G013892 HL.SW.v1.0.G013893 HL.SW.v1.0.G013905 HL.SW.v1.0.G013908 HL.SW.v1.0.G013933 HL.SW.v1.0.G013934 HL.SW.v1.0.G013940 HL.SW.v1.0.G013941 HL.SW.v1.0.G013945 HL.SW.v1.0.G013946 HL.SW.v1.0.G013950 HL.SW.v1.0.G013970 HL.SW.v1.0.G013974 HL.SW.v1.0.G013976 HL.SW.v1.0.G013978 HL.SW.v1.0.G013984 HL.SW.v1.0.G013987 HL.SW.v1.0.G013998 HL.SW.v1.0.G013999 HL.SW.v1.0.G014012
HL.SW.v1.0.G014026 HL.SW.v1.0.G014059 HL.SW.v1.0.G014067 HL.SW.v1.0.G014111 HL.SW.v1.0.G014130 HL.SW.v1.0.G014131 HL.SW.v1.0.G014140 HL.SW.v1.0.G014147 HL.SW.v1.0.G014159 HL.SW.v1.0.G014160 HL.SW.v1.0.G014195 HL.SW.v1.0.G014196 HL.SW.v1.0.G014201 HL.SW.v1.0.G014202 HL.SW.v1.0.G014219 HL.SW.v1.0.G014238 HL.SW.v1.0.G014248 HL.SW.v1.0.G014256 HL.SW.v1.0.G014311 HL.SW.v1.0.G014323 HL.SW.v1.0.G014347 HL.SW.v1.0.G014355 HL.SW.v1.0.G014372 HL.SW.v1.0.G014373 HL.SW.v1.0.G014375
HL.SW.v1.0.G014377 HL.SW.v1.0.G014385 HL.SW.v1.0.G014388 HL.SW.v1.0.G014410 HL.SW.v1.0.G014411 HL.SW.v1.0.G014416 HL.SW.v1.0.G014450 HL.SW.v1.0.G014457 HL.SW.v1.0.G014462 HL.SW.v1.0.G014464 HL.SW.v1.0.G014465 HL.SW.v1.0.G014473 HL.SW.v1.0.G014484 HL.SW.v1.0.G014491 HL.SW.v1.0.G014495 HL.SW.v1.0.G014505 HL.SW.v1.0.G014517 HL.SW.v1.0.G014518 HL.SW.v1.0.G014528 HL.SW.v1.0.G014567 HL.SW.v1.0.G014583 HL.SW.v1.0.G014588 HL.SW.v1.0.G014595 HL.SW.v1.0.G014597 HL.SW.v1.0.G014599
HL.SW.v1.0.G014616 HL.SW.v1.0.G014620 HL.SW.v1.0.G014630 HL.SW.v1.0.G014637 HL.SW.v1.0.G014646 HL.SW.v1.0.G014687 HL.SW.v1.0.G014711 HL.SW.v1.0.G014712 HL.SW.v1.0.G014718 HL.SW.v1.0.G014733 HL.SW.v1.0.G014737 HL.SW.v1.0.G014741 HL.SW.v1.0.G014745 HL.SW.v1.0.G014753 HL.SW.v1.0.G014754 HL.SW.v1.0.G014779 HL.SW.v1.0.G014788 HL.SW.v1.0.G014810 HL.SW.v1.0.G014819 HL.SW.v1.0.G014844 HL.SW.v1.0.G014864 HL.SW.v1.0.G014865 HL.SW.v1.0.G014871 HL.SW.v1.0.G014878 HL.SW.v1.0.G014889
HL.SW.v1.0.G014898 HL.SW.v1.0.G014899 HL.SW.v1.0.G014900 HL.SW.v1.0.G014908 HL.SW.v1.0.G014913 HL.SW.v1.0.G014923 HL.SW.v1.0.G014925 HL.SW.v1.0.G014954 HL.SW.v1.0.G014985 HL.SW.v1.0.G015000 HL.SW.v1.0.G015004 HL.SW.v1.0.G015019 HL.SW.v1.0.G015022 HL.SW.v1.0.G015059 HL.SW.v1.0.G015065 HL.SW.v1.0.G015071 HL.SW.v1.0.G015074 HL.SW.v1.0.G015080 HL.SW.v1.0.G015092 HL.SW.v1.0.G015126 HL.SW.v1.0.G015147 HL.SW.v1.0.G015155 HL.SW.v1.0.G015174 HL.SW.v1.0.G015175 HL.SW.v1.0.G015194
HL.SW.v1.0.G015206 HL.SW.v1.0.G015256 HL.SW.v1.0.G015270 HL.SW.v1.0.G015307 HL.SW.v1.0.G015315 HL.SW.v1.0.G015317 HL.SW.v1.0.G015321 HL.SW.v1.0.G015330 HL.SW.v1.0.G015331 HL.SW.v1.0.G015337 HL.SW.v1.0.G015339 HL.SW.v1.0.G015346 HL.SW.v1.0.G015383 HL.SW.v1.0.G015393 HL.SW.v1.0.G015404 HL.SW.v1.0.G015408 HL.SW.v1.0.G015421 HL.SW.v1.0.G015432 HL.SW.v1.0.G015436 HL.SW.v1.0.G015453 HL.SW.v1.0.G015468 HL.SW.v1.0.G015503 HL.SW.v1.0.G015506 HL.SW.v1.0.G015507 HL.SW.v1.0.G015545
